Lysine metabolism in Erysipelotrichaceae bacterium 6 1 45
Subsystem of AGORA2 Erysipelotrichaceae bacterium 6 1 45, a genome-scale metabolic model of Erysipelotrichaceae bacterium 6 1 45, version 2.01. It holds 4 reactions and 3 genes.

- Water + N6-Acetyl-LL-2,6-diaminoheptanedioate ⇌ LL-2,6-Diaminoheptanedioate + Acetate in the cytosol. N-acetyl-L,L-diaminopimelate deacetylase (EC 3.5.1.47), encoded by HMPREF0981_RS14485. MetaNetX MNXR6536.
- LL-2,6-Diaminoheptanedioate ⇌ meso-2,6-Diaminoheptanedioate in the cytosol. diaminopimelate epimerase (EC 5.1.1.7), encoded by HMPREF0981_RS14470. MetaNetX MNXR1432.
- meso-2,6-Diaminoheptanedioate + proton → Carbon dioxide + L-lysine in the cytosol. diaminopimelate decarboxylase (EC 4.1.1.20), encoded by HMPREF0981_RS14480. MetaNetX MNXR1430.
- L-2-Amino-6-oxopimelate → Water + proton + 2,3,4,5-Tetrahydrodipicolinate in the cytosol. L-2-Amino-6-oxopimelate conversion to 2,3,4,5-Tetrahydrodipicolinate (spontaneous), no gene assigned. MetaNetX MNXR15641.

Genes: HMPREF0981_RS14485, HMPREF0981_RS14480, HMPREF0981_RS14470